L-lysine biosynthesis via DAP pathway in Segatella oris C735

Class: Amino-acid biosynthesis. Proteins placed by automatic annotation (unreviewed entries).

Sub-pathway: (S)-tetrahydrodipicolinate from L-aspartate
Step 1 of 4: aspartate kinase (EC 2.7.2.4). Genes: HMPREF0665_00120 (D7NAV1)
  L-aspartate + ATP = 4-phospho-L-aspartate + ADP [RHEA:23776]
Step 1 of 4: aspartate kinase (EC 2.7.2.4); homoserine dehydrogenase (EC 1.1.1.3). Genes: HMPREF0665_00303 (D7N9H5)
  L-aspartate + ATP = 4-phospho-L-aspartate + ADP [RHEA:23776]
  L-homoserine + NADP(+) = L-aspartate 4-semialdehyde + NADPH + H(+) [RHEA:15761]
  L-homoserine + NAD(+) = L-aspartate 4-semialdehyde + NADH + H(+) [RHEA:15757]
Step 2 of 4: aspartate-semialdehyde dehydrogenase (EC 1.2.1.11). Genes: asd (HMPREF0665_02114, D7NEY3)
  L-aspartate 4-semialdehyde + phosphate + NADP(+) = 4-phospho-L-aspartate + NADPH + H(+) [RHEA:24284]
Step 3 of 4: 4-hydroxy-tetrahydrodipicolinate synthase (EC 4.3.3.7). Genes: dapA (HMPREF0665_00243, D7N9B9)
  L-aspartate 4-semialdehyde + pyruvate = (2S,4S)-4-hydroxy-2,3,4,5-tetrahydrodipicolinate + H2O + H(+) [RHEA:34171]

Sub-pathway: DL-2,6-diaminopimelate from (S)-tetrahydrodipicolinate
Step 1 of 1: diaminopimelate dehydrogenase (EC 1.4.1.16). Genes: HMPREF0665_01476 (D7ND60)
  meso-2,6-diaminopimelate + NADP(+) + H2O = (S)-2-amino-6-oxoheptanedioate + NH4(+) + NADPH + H(+) [RHEA:13561]

Sub-pathway: L-lysine from DL-2,6-diaminopimelate
Step 1 of 1: diaminopimelate decarboxylase (EC 4.1.1.20). Genes: lysA (HMPREF0665_00119, D7NAV0)
  meso-2,6-diaminopimelate + H(+) = L-lysine + CO2 [RHEA:15101]
